Valine, leucine, and isoleucine metabolism in Micromonospora chersina DSM 44151
Subsystem of EMBL GEMs Micromonospora chersina DSM 44151, a genome-scale metabolic model of Micromonospora chersina DSM 44151. It holds 20 reactions and 19 genes.
The model file names no subsystems; reactions are grouped by the subsystem or pathway that their identifiers have in BiGG, VMH, KEGG or MetaCyc, so a group may be only a fragment of its pathway.

1. 3-hydroxyisobutyryl-CoA hydrolase, EC 3.1.2.4
   H2O + (S)-3-Hydroxyisobutyryl-CoA -> Coenzyme A + H+ + 3-Hydroxy-2-methylpropanoate  (cytosol)
   Genes: WP_091317285.1

2. 3-hydroxyisobutyrate dehydrogenase, EC 1.1.1.35
   Nicotinamide adenine dinucleotide + 3-Hydroxy-2-methylpropanoate -> H+ + Nicotinamide adenine dinucleotide - reduced + (S)-Methylmalonate semialdehyde  (cytosol)

3. Acetolactate synthase, EC 2.2.1.6
   H+ + 2 Pyruvate -> (S)-2-Acetolactate + CO2  (cytosol)
   Genes: (ilvN and WP_091312680.1) or (ilvN and WP_091313465.1) or (ilvN and WP_091321920.1)

4. Ketol-acid reductoisomerase (2,3-dihydroxy-3-methylbutanoate), EC 1.1.1.86
   (R)-2,3-Dihydroxy-3-methylbutanoate + Nicotinamide adenine dinucleotide phosphate <-> (S)-2-Acetolactate + H+ + Nicotinamide adenine dinucleotide phosphate - reduced  (cytosol)
   Genes: WP_091312677.1

5. Acyl CoA dehydrogenase  isobutyryl CoA, EC 1.3.99.2
   O2 + 2 Isobutyryl-CoA -> 2 H2O + 2 2-Methylprop-2-enoyl-CoA  (cytosol)
   Genes: WP_091316161.1 or WP_091317181.1

6. Dihydroxy-acid dehydratase (2,3-dihydroxy-3-methylbutanoate), EC 4.2.1.9
   (R)-2,3-Dihydroxy-3-methylbutanoate -> 3-Methyl-2-oxobutanoate + H2O  (cytosol)
   Genes: WP_091312004.1 or WP_091312686.1

7. 2-isopropylmalate synthase, EC 2.3.3.13
   3-Methyl-2-oxobutanoate + Acetyl-CoA + H2O -> 3-Carboxy-3-hydroxy-4-methylpentanoate + Coenzyme A + H+  (cytosol)
   Genes: WP_091312639.1 or WP_091316867.1

8. 2-isopropylmalate hydratase, EC 4.2.1.33
   2-Isopropylmaleate + H2O <-> 3-Carboxy-3-hydroxy-4-methylpentanoate  (cytosol)
   Genes: WP_091312584.1 and WP_091312587.1

9. Valine dehydrogenase, EC 1.4.1.23, 1.4.1.9
   H2O + Nicotinamide adenine dinucleotide + L-Valine <-> 3-Methyl-2-oxobutanoate + H+ + Nicotinamide adenine dinucleotide - reduced + Ammonium  (cytosol)
   Genes: WP_091315757.1

10. Valine transaminase, EC 2.6.1.6
   2-Oxoglutarate + L-Valine <-> 3-Methyl-2-oxobutanoate + L-Glutamate  (cytosol)
   Genes: WP_091312657.1

11. Isoleucine transaminase, EC 2.6.1.42
   2-Oxoglutarate + L-Isoleucine <-> (S)-3-Methyl-2-oxopentanoate + L-Glutamate  (cytosol)
   Genes: WP_091312657.1

12. Leucine transaminase, EC 2.6.1.67
   2-Oxoglutarate + L-Leucine <-> 4-Methyl-2-oxopentanoate + L-Glutamate  (cytosol)
   Genes: WP_091312657.1

13. L leucine dehydrogenase, EC 1.4.1.9
   H2O + L-Leucine + Nicotinamide adenine dinucleotide <-> 4-Methyl-2-oxopentanoate + H+ + Nicotinamide adenine dinucleotide - reduced + Ammonium  (cytosol)
   Genes: WP_091315757.1

14. 3-isopropylmalate dehydrogenase, EC 1.1.1.85
   3-Carboxy-2-hydroxy-4-methylpentanoate + Nicotinamide adenine dinucleotide -> 3-Carboxy-4-methyl-2-oxopentanoate + H+ + Nicotinamide adenine dinucleotide - reduced  (cytosol)
   Genes: WP_091312660.1

15. 2-Oxo-4-methyl-3-carboxypentanoate decarboxylation, EC 1.1.1.85
   3-Carboxy-4-methyl-2-oxopentanoate + H+ -> 4-Methyl-2-oxopentanoate + CO2  (cytosol)
   Genes: none (spontaneous)

16. 3-isopropylmalate dehydratase, EC 4.2.1.33
   3-Carboxy-2-hydroxy-4-methylpentanoate <-> 2-Isopropylmaleate + H2O  (cytosol)
   Genes: WP_091312584.1 and WP_091312587.1

17. L-threonine deaminase, EC 4.3.1.19
   L-Threonine -> 2-Oxobutanoate + Ammonium  (cytosol)
   Genes: ilvA or WP_091315508.1

18. 2-aceto-2-hydroxybutanoate synthase, EC 2.2.1.6
   2-Oxobutanoate + H+ + Pyruvate -> (S)-2-Aceto-2-hydroxybutanoate + CO2  (cytosol)

19. Ketol-acid reductoisomerase (2-Acetolactate), EC 1.1.1.86
   (S)-2-Aceto-2-hydroxybutanoate + H+ + Nicotinamide adenine dinucleotide phosphate - reduced <-> (R)-2,3-Dihydroxy-3-methylpentanoate + Nicotinamide adenine dinucleotide phosphate  (cytosol)
   Genes: WP_091312677.1

20. Dihydroxy-acid dehydratase (2,3-dihydroxy-3-methylpentanoate), EC 4.2.1.9
   (R)-2,3-Dihydroxy-3-methylpentanoate -> (S)-3-Methyl-2-oxopentanoate + H2O  (cytosol)
   Genes: WP_091312004.1 or WP_091312686.1

Genes: WP_091317285.1, ilvN, WP_091312680.1, WP_091313465.1, WP_091321920.1, WP_091316161.1, WP_091317181.1, WP_091312004.1, WP_091312686.1, WP_091312657.1, WP_091312660.1, WP_091312584.1, WP_091312587.1, WP_091312639.1, WP_091316867.1, WP_091312677.1, WP_091315757.1, ilvA, WP_091315508.1